MapMan bin: Cellular respiration > glycolysis > cytosolic glycolysis > enolase
Species: Trochodendron aralioides
Database: MapMan bin assignment (PLAZA 5.0)
Identifier: 2.1.1.7
Parent bin: Cellular respiration > glycolysis > cytosolic glycolysis

Genes assigned to this bin (2):
- TAR633G2410
- TAR636G2951
